A KEGG organism pathway
Organism: Melittangium boletus (Prokaryotes > Bacteria > Myxococcota > Melittangium)
Derived from the reference map by orthology, which does not show that the pathway is active here.
Only part of this genome's gene assignments is listed here.

Reactions:
- Ammonia => L-Glutamine. ATP + L-Glutamate + Ammonia <=> ADP + Orthophosphate + L-Glutamine (R00253, EC 6.3.1.2). Catalysed by glutamine synthetase: MEBOL_001287, MEBOL_002993.
- L-Glutamate <=> Ammonia. L-Glutamate + NAD+ + H2O <=> 2-Oxoglutarate + Ammonia + NADH + H+ (R00243, EC 1.4.1.3). Catalysed by glutamate dehydrogenase (NAD(P)+): MEBOL_001533, MEBOL_006152.
- L-Glutamate <=> Ammonia. L-Glutamate + NADP+ + H2O <=> 2-Oxoglutarate + Ammonia + NADPH + H+ (R00248, EC 1.4.1.13, 1.4.1.3). Catalysed by glutamate dehydrogenase (NAD(P)+): MEBOL_001533, MEBOL_006152; glutamate synthase (NADPH) large chain: MEBOL_001968; glutamate synthase (NADPH) small chain: MEBOL_001967.
- L-Glutamine => L-Glutamate. 2 L-Glutamate + NADP+ <=> L-Glutamine + 2-Oxoglutarate + NADPH + H+ (R00114, EC 1.4.1.13). Catalysed by glutamate synthase (NADPH) large chain: MEBOL_001968; glutamate synthase (NADPH) small chain: MEBOL_001967.
- CO2 => HCO3-. HCO3- + H+ <=> CO2 + H2O (R10092, EC 4.2.1.1). Catalysed by carbonic anhydrase: MEBOL_005452, MEBOL_006903; carbonic anhydrase: MEBOL_005393.
- 2-Nitropropane => Nitrite. Ethylnitronate + Oxygen + Reduced FMN <=> Acetaldehyde + Nitrite + FMN + H2O (R00025, EC 1.13.12.16). Catalysed by nitronate monooxygenase: MEBOL_002877.

Name of this pathway: Nitrogen metabolism - Melittangium boletus
KEGG pathway mbd00910
Class: Metabolism > Energy metabolism

The biological process of the nitrogen cycle is a complex interplay among different microorganisms catalyzing different reactions, where nitrogen is found in various oxidation states ranging from +5 in nitrate to -3 in ammonia. The core nitrogen cycle involves four reduction pathways and two oxidation pathways. Nitrogen fixation is the process of reducing atmospheric molecular nitrogen to ammonia, a biologically useful reduced form incorporated into amino acids and other vital compounds. The ability of fixing atmospheric nitrogen by the nitrogenase enzyme complex is present in restricted prokaryotes (diazotrophs). The other reduction pathways are assimilatory nitrate reduction and dissimilatory nitrate reduction both for conversion to ammonia, and denitrification. Denitrification is a respiration in which nitrate or nitrite is reduced as a terminal electron acceptor under low oxygen or anoxic conditions, producing gaseous nitrogen compounds (N2, NO and N2O) to the atmosphere. The two oxidation pathways are nitrification and anaerobic ammonium oxidation (anammox). Nitrification is the oxidation of ammonia (NH3) with oxygen into nitrite followed by the oxidation of nitrite into nitrate. The first step is performed by ammonia-oxidizing microorganisms (e.g., Nitrosomonas and Nitrosococcus) and the second step by nitrite-oxidizing microorganisms (e.g., Nitrobacter). Anammox is a biochemical process of oxidizing ammonium (NH4+) into dinitrogen gas (N2) using nitrite as an electron acceptor. It occurs in the anammoxosome, a membrane bound compartment inside the cytoplasm, of anammox bacteria (e.g., Planctomycetes).
